Myo-inositol biosynthesis in Sinosuthora webbiana

Class: Polyol metabolism. Proteins placed by automatic annotation (unreviewed entries).

Sub-pathway: myo-inositol from D-glucose 6-phosphate
Step 1 of 2: inositol-3-phosphate synthase (EC 5.5.1.4). Genes: Isyna1a (SINWEB_R15257, A0A7K4UEZ0)
  D-glucose 6-phosphate = 1D-myo-inositol 3-phosphate [RHEA:10716]
Step 2 of 2: inositol-phosphate phosphatase (EC 3.1.3.25). Genes: Impa2 (SINWEB_R02030, A0A7K4U934)
  a myo-inositol phosphate + H2O = myo-inositol + phosphate [RHEA:24056]

Not placed at a step:
Other members. Genes: Impa1 (SINWEB_R12337, A0A7K4UFJ5)
